Protein modification > lipidation > glycophosphatidylinositol (GPI) anchor addition > GPI pre-assembly > GPI N-acetylglucosamine transferase complex > component PIG-Y
Glycine max, MapMan bin assignment (MapMan store resource 533)

Identifier: 18.3.4.1.1.6
Parent bin: Protein modification > lipidation > glycophosphatidylinositol (GPI) anchor addition > GPI pre-assembly > GPI N-acetylglucosamine transferase complex

Genes assigned to this bin (1):
- LOC100797416 (uncharacterized LOC100797416)
